Regulon: Solyc12g017400.1 targets
Species: Solanum lycopersicum
Database: PlantRegMap
Method: promoter motif matches that lie in conserved elements or pass the FunTFBS conservation filter

Targets with a functional binding site (FunTFBS) (7):
Solyc01g106280.2, Solyc03g114700.1, Solyc03g115850.2, Solyc06g069710.2, Solyc08g016510.2, Solyc09g065550.2, Solyc10g081930.1

Targets with a motif in a conserved element (79):
Solyc07g044890.1 Solyc06g082660.2 Solyc02g093420.2 Solyc10g085130.1 Solyc11g056350.1 Solyc05g013820.2 Solyc02g089980.2 Solyc06g053750.2 Solyc10g081950.1 Solyc09g075970.2 Solyc11g056420.1 Solyc03g118770.2 Solyc02g093110.2 FZY Solyc04g058180.2 Solyc11g039350.1 Solyc10g086440.1 Solyc03g042540.1 Solyc10g083810.1 SAP11 Solyc03g013500.1 Solyc03g031640.1 Solyc04g007510.2 Solyc05g024180.2 Solyc11g069700.1
Solyc11g069840.1 Solyc02g086440.2 Solyc03g097020.2 Solyc08g068070.2 Solyc01g109230.2 Solyc08g062500.2 Solyc04g074570.1 Solyc01g103970.2 Solyc08g068000.1 Solyc03g007480.2 Solyc04g074560.1 Solyc12g009210.1 Solyc04g080520.1 Solyc12g040340.1 Solyc00g009090.2 Solyc07g066290.2 Solyc02g077400.2 Solyc05g055480.2 Solyc08g076370.2 Solyc03g033730.1 Solyc11g063500.1 Solyc10g054560.1 Solyc01g100720.2 Solyc07g053590.2 Solyc08g069170.1
Solyc11g008010.1 Solyc04g012060.2 Solyc04g080860.1 Solyc04g074080.2 Solyc09g015900.1 Solyc11g012860.1 Solyc02g085600.1 Solyc01g060260.2 Solyc02g067940.1 Solyc01g087130.2 Solyc02g077610.2 Solyc10g007040.2 Solyc05g025590.2 Solyc02g011880.1 NAP2 Solyc01g104660.2 Solyc06g060300.1 Solyc03g061550.1 Solyc03g060520.1 Solyc06g043010.1 Solyc05g005590.2 Solyc08g036530.1 Solyc02g089650.2 Solyc07g053840.1 Solyc04g074740.2
Solyc11g068830.1 Solyc09g075560.1 Solyc10g044780.1 Solyc07g049360.2
